Organism: Sorghum bicolor
Source: PlantRegMap
Method: promoter scan with the factor's binding motif, no further support

Genes with the motif in their promoter (164):
Sobic.001G024250, Sobic.001G040500, Sobic.001G046700, Sobic.001G062750, Sobic.001G116400, Sobic.001G123100, Sobic.001G156600, Sobic.001G162000, Sobic.001G182850, Sobic.001G213400, Sobic.001G216900, Sobic.001G252300, Sobic.001G280700, Sobic.001G318700, Sobic.001G321700, Sobic.001G387400, Sobic.001G387500, Sobic.001G415100, Sobic.001G487600, Sobic.001G536500, Sobic.002G002600, Sobic.002G013550, Sobic.002G021600, Sobic.002G022400, Sobic.002G039200,
Sobic.002G057300, Sobic.002G062300, Sobic.002G102000, Sobic.002G137800, Sobic.002G168400, Sobic.002G172500, Sobic.002G182800, Sobic.002G185400, Sobic.002G279700, Sobic.002G284901, Sobic.002G285001, Sobic.002G286632, Sobic.002G310800, Sobic.002G327201, Sobic.002G334000, Sobic.002G337100, Sobic.002G422400, Sobic.002G422500, Sobic.003G005800, Sobic.003G011800, Sobic.003G017700, Sobic.003G018400, Sobic.003G031750, Sobic.003G038400, Sobic.003G041200,
Sobic.003G081601, Sobic.003G097400, Sobic.003G119332, Sobic.003G139000, Sobic.003G152000, Sobic.003G186350, Sobic.003G227000, Sobic.003G234101, Sobic.003G237600, Sobic.003G254300, Sobic.003G255600, Sobic.003G265300, Sobic.003G268500, Sobic.003G280400, Sobic.003G281500, Sobic.003G311600, Sobic.003G350200, Sobic.003G358100, Sobic.003G358150, Sobic.003G402200, Sobic.003G404200, Sobic.003G412100, Sobic.003G427200, Sobic.004G010300, Sobic.004G018300,
Sobic.004G023100, Sobic.004G035200, Sobic.004G052000, Sobic.004G073800, Sobic.004G086800, Sobic.004G127900, Sobic.004G150300, Sobic.004G174100, Sobic.004G184700, Sobic.004G240250, Sobic.004G245700, Sobic.004G357800, Sobic.004G358000, Sobic.005G016300, Sobic.005G016550, Sobic.005G019300, Sobic.005G022200, Sobic.005G035900, Sobic.005G039200, Sobic.005G039350, Sobic.005G050300, Sobic.005G080075, Sobic.005G096000, Sobic.005G101400, Sobic.005G169200,
Sobic.005G179200, Sobic.005G199101, Sobic.005G209000, Sobic.005G224900, Sobic.005G226200, Sobic.005G228000, Sobic.006G060800, Sobic.006G069300, Sobic.006G117600, Sobic.006G150900, Sobic.006G165600, Sobic.006G216700, Sobic.006G249000, Sobic.007G025500, Sobic.007G034650, Sobic.007G047200, Sobic.007G058400, Sobic.007G094700, Sobic.007G109301, Sobic.007G204400, Sobic.007G208900, Sobic.007G215500, Sobic.008G013600, Sobic.008G018400, Sobic.008G022300,
Sobic.008G055432, Sobic.008G059100, Sobic.008G059200, Sobic.008G071300, Sobic.008G078200, Sobic.008G099232, Sobic.008G103500, Sobic.009G043700, Sobic.009G086400, Sobic.009G088100, Sobic.009G089200, Sobic.009G123500, Sobic.009G160200, Sobic.009G167600, Sobic.009G207700, Sobic.009G215200, Sobic.009G220700, Sobic.009G220800, Sobic.009G221200, Sobic.009G241500, Sobic.010G017200, Sobic.010G019800, Sobic.010G021000, Sobic.010G021100, Sobic.010G053700,
Sobic.010G061400, Sobic.010G065001, Sobic.010G080500, Sobic.010G105800, Sobic.010G125000, Sobic.010G133250, Sobic.010G158900, Sobic.010G166500, Sobic.010G202100, Sobic.010G205900, Sobic.010G213900, Sobic.010G230300, Sobic.010G259700, Sobic.K007000

Regulon: Sobic.003G337800 targets
